Succinyl-CoA degradation in Cytospora chrysosperma

Class: Ketone metabolism. Proteins placed by automatic annotation (unreviewed entries).

Sub-pathway: acetoacetyl-CoA from succinyl-CoA
Step 1 of 1: 3-oxoacid CoA-transferase (EC 2.8.3.5). Genes: VSDG_09268 (A0A423VBG3), VSDG_03503 (A0A423W9Y6)
  a 3-oxo acid + succinyl-CoA = a 3-oxoacyl-CoA + succinate [RHEA:24564]
